Organism: Triticum aestivum
Source: PlantRegMap (part 2 of 2)

Genes with the motif in their promoter, continued:
Traes_3DL_DBC49241D, Traes_3DL_F1D23CAC0, Traes_3DL_F4BE49DD2, Traes_3DL_FEF2EE874, Traes_3DS_031A77688, Traes_3DS_19228E5AD, Traes_3DS_1E1F5A22E, Traes_3DS_6C1DF98E8, Traes_3DS_6EA365B00, Traes_3DS_88514D123, Traes_3DS_A6E106745, Traes_3DS_CE5B889CC, Traes_3DS_FE77D6C8C, Traes_4AL_08BFFB6F7, Traes_4AL_0E751A9D3, Traes_4AL_1CC83F0F7, Traes_4AL_2126BB3BD, Traes_4AL_27FCF3D8A, Traes_4AL_2852A5F72, Traes_4AL_2E4552E00, Traes_4AL_2E9B496F6, Traes_4AL_30684624B, Traes_4AL_313E02864, Traes_4AL_405CA738F, Traes_4AL_45413B08D,
Traes_4AL_4A080898E, Traes_4AL_4C77032C3, Traes_4AL_4E6C408DC, Traes_4AL_573E93FCC, Traes_4AL_5D644DE5A, Traes_4AL_5DF356F5A, Traes_4AL_622E46DDF, Traes_4AL_7314A1861, Traes_4AL_7D9AE3F65, Traes_4AL_80FA5B873, Traes_4AL_81CD2F1AF, Traes_4AL_838610882, Traes_4AL_862B77F1D, Traes_4AL_8952EE772, Traes_4AL_89D08AD10, Traes_4AL_8A535E6C9, Traes_4AL_8AB32B94F, Traes_4AL_91F5B5ECE, Traes_4AL_99FE3F457, Traes_4AL_9CCB092A0, Traes_4AL_A21C27BCB, Traes_4AL_A92657C6E, Traes_4AL_B2BAE836A, Traes_4AL_B32330729, Traes_4AL_B730CAA47,
Traes_4AL_B88891C7A, Traes_4AL_BB919E3D0, Traes_4AL_C2267850C, Traes_4AL_C43A8327A, Traes_4AL_C6DEABC36, Traes_4AL_CAC70912E, Traes_4AL_CDEA91142, Traes_4AL_CF6130092, Traes_4AL_D00AB8CFA, Traes_4AL_D173BC8C9, Traes_4AL_D2491FC70, Traes_4AL_D3DC00F7F, Traes_4AL_D49BB2C53, Traes_4AL_D68C3FE3B, Traes_4AL_D6B61EC76, Traes_4AL_E49650760, Traes_4AL_F23B2CEFB, Traes_4AL_F52F9F1BE, Traes_4AS_174B77945, Traes_4AS_189C692A4, Traes_4AS_18B1C3691, Traes_4AS_2558D388E, Traes_4AS_2FF2E3CAF, Traes_4AS_406D63648, Traes_4AS_51C01DC16,
Traes_4AS_5335AE1B0, Traes_4AS_5A0162DFE, Traes_4AS_5C12E744E, Traes_4AS_5C36E4DE1, Traes_4AS_636DF8B4C, Traes_4AS_68B3D79A1, Traes_4AS_73073BE58, Traes_4AS_7B559A9E3, Traes_4AS_7FB4CF5D7, Traes_4AS_89D08AD10, Traes_4AS_8CB8638D5, Traes_4AS_94D7A563D, Traes_4AS_AC168E26D, Traes_4AS_AEE55FE7F, Traes_4AS_BBC136415, Traes_4AS_C30D5DC8B, Traes_4AS_D5F8B2031, Traes_4AS_D6A6488C9, Traes_4AS_D6E6B310D, Traes_4AS_D95D10893, Traes_4AS_E19D15897, Traes_4BL_00029A6DB, Traes_4BL_031666EE1, Traes_4BL_070598124, Traes_4BL_07AF742E1,
Traes_4BL_0C898C5C8, Traes_4BL_1B824E6A2, Traes_4BL_2847E4F04, Traes_4BL_2C839830E, Traes_4BL_31B72C99A, Traes_4BL_32F50466D, Traes_4BL_40A970E2C, Traes_4BL_4628B00BD, Traes_4BL_4960EB1CC, Traes_4BL_5091DE58E, Traes_4BL_547B966D2, Traes_4BL_6AD875D11, Traes_4BL_6FDCC8F1E, Traes_4BL_760143D11, Traes_4BL_7C94AFC28, Traes_4BL_80D753D88, Traes_4BL_95197062C, Traes_4BL_C31F68A42, Traes_4BL_D0B7B175D, Traes_4BL_DC4681BD8, Traes_4BL_E45D5B44C, Traes_4BL_E74923982, Traes_4BL_F3313D3D9, Traes_4BL_F3DF9F08D, Traes_4BS_0E164F5D8,
Traes_4BS_1978E4612, Traes_4BS_1DACC49DE, Traes_4BS_23B0029CF, Traes_4BS_2C8D59BE2, Traes_4BS_31D2C245A, Traes_4BS_3DB01872E, Traes_4BS_42361CB8D, Traes_4BS_47D724CC1, Traes_4BS_4B1025766, Traes_4BS_4BCA03A6C, Traes_4BS_586BB4FEC, Traes_4BS_59F3F68D1, Traes_4BS_5CBD849D0, Traes_4BS_64FB912EE, Traes_4BS_6527BBD54, Traes_4BS_6B1B80FE9, Traes_4BS_6D9FC4E57, Traes_4BS_73877C61B, Traes_4BS_7E022A3E8, Traes_4BS_7E148E56E, Traes_4BS_8403647F6, Traes_4BS_939C79184, Traes_4BS_96BD83721, Traes_4BS_98CE54365, Traes_4BS_A82D5F753,
Traes_4BS_AAC040C5E, Traes_4BS_AD3C7F651, Traes_4BS_AD4D5EABC, Traes_4BS_AD5BC4F6E, Traes_4BS_AFE01397D, Traes_4BS_B9358BF51, Traes_4BS_C0973D1DA, Traes_4BS_CA5BAEA4C, Traes_4BS_D159CAB31, Traes_4BS_DB39B6447, Traes_4DL_084504C97, Traes_4DL_08575C185, Traes_4DL_0CB42BFD6, Traes_4DL_122193BA9, Traes_4DL_134D8F5E9, Traes_4DL_23BF1E242, Traes_4DL_2F3B21C03, Traes_4DL_349F4D4EB, Traes_4DL_36D5EAC55, Traes_4DL_40A02DCA5, Traes_4DL_441AD0ABA, Traes_4DL_4448E934B1, Traes_4DL_4A0341E1A, Traes_4DL_4CDA95BCC, Traes_4DL_51AF3F4D8,
Traes_4DL_5A5A5E793, Traes_4DL_5F364F238, Traes_4DL_61A868EDD, Traes_4DL_67AFD232E, Traes_4DL_70B1BC138, Traes_4DL_78705D128, Traes_4DL_814AC7C36, Traes_4DL_83C41A77C1, Traes_4DL_879C8557D, Traes_4DL_8C706AC68, Traes_4DL_93ED29C3E, Traes_4DL_963210352, Traes_4DL_99168B17C, Traes_4DL_9CF504852, Traes_4DL_ACE410262, Traes_4DL_B57A76D40, Traes_4DL_BA6AD151A, Traes_4DL_C9976C296, Traes_4DL_CB8E1061C, Traes_4DL_D0A1423D9, Traes_4DL_D0B75C9AE, Traes_4DL_DA6473F12, Traes_4DL_DB198125D, Traes_4DL_DC1C9D80E, Traes_4DL_E3C36ADCB,
Traes_4DL_ECEE169A7, Traes_4DL_EF0269A82, Traes_4DL_F3005516A, Traes_4DL_F4D7728EC, Traes_4DS_030590E8C, Traes_4DS_03EA4A9DF, Traes_4DS_08BF9A0BF, Traes_4DS_09DE05246, Traes_4DS_0A0A9BE5B, Traes_4DS_0A0EE806A, Traes_4DS_227115BEB, Traes_4DS_26272902A, Traes_4DS_26BB723C8, Traes_4DS_29B7D0F80, Traes_4DS_3410339F1, Traes_4DS_350E04A75, Traes_4DS_35DD2F4B9, Traes_4DS_433A1A466, Traes_4DS_4CF7C00FE, Traes_4DS_5FB0A269E, Traes_4DS_6B94D4FA6, Traes_4DS_745259037, Traes_4DS_75CA84065, Traes_4DS_8DA279F0E, Traes_4DS_95156451B,
Traes_4DS_993693839, Traes_4DS_99508C00B, Traes_4DS_9B2B7A2AD, Traes_4DS_A8B6C23C4, Traes_4DS_AEB645E0A, Traes_4DS_AFC1FE8ED, Traes_4DS_B5900A374, Traes_4DS_B6DBAD859, Traes_4DS_BD48EEAD8, Traes_4DS_BD5E598C4, Traes_4DS_CB5AE2007, Traes_4DS_D92BBDDB7, Traes_4DS_DD16B718A, Traes_4DS_F32F2E7F7, Traes_4DS_FBE061CDD, Traes_5AL_03EDCE239, Traes_5AL_0577438E2, Traes_5AL_07951DCB6, Traes_5AL_0C2D144B0, Traes_5AL_1C608F1B5, Traes_5AL_23BB38B0A, Traes_5AL_339349752, Traes_5AL_427F7CFF5, Traes_5AL_4B902875D, Traes_5AL_4EBA82A84,
Traes_5AL_5FACAB619, Traes_5AL_7F5D50A4C, Traes_5AL_965CBF4CF, Traes_5AL_9775A72F6, Traes_5AL_9BB3D36D2, Traes_5AL_A197DB08D, Traes_5AL_B23B82B46, Traes_5AL_B74B6D583, Traes_5AL_C3F3E95BC, Traes_5AL_C7DCA92BF, Traes_5AL_CDD4A02E7, Traes_5AL_CFA8EDF16, Traes_5AL_D03E7F2F7, Traes_5AL_DF67B2B34, Traes_5AL_E9CD0C69B, Traes_5AL_EDF2DD187, Traes_5AS_092DF7A4F, Traes_5AS_1A09DA82F, Traes_5AS_4931A4B26, Traes_5AS_4A1933639, Traes_5AS_4C6545678, Traes_5AS_531F4408E, Traes_5AS_8C24B3F76, Traes_5AS_C7A2BE5AD, Traes_5AS_E5FD82E36,
Traes_5AS_F20289CB5, Traes_5AS_F882F5C3A, Traes_5AS_FC3C5CA46, Traes_5BL_034CDA80D, Traes_5BL_04768821D, Traes_5BL_05AC7CEC0, Traes_5BL_111F425F6, Traes_5BL_11590C35D, Traes_5BL_12DDAD398, Traes_5BL_152502DB5, Traes_5BL_175E0D966, Traes_5BL_19FF81B34, Traes_5BL_1D3F1BCC2, Traes_5BL_1D5232649, Traes_5BL_214073888, Traes_5BL_2D61BA03D, Traes_5BL_36FA5F5A2, Traes_5BL_37FF169AA, Traes_5BL_383D0D512, Traes_5BL_3AC8B8F76, Traes_5BL_3D3F5564B, Traes_5BL_3E7812C78, Traes_5BL_42354E8D4, Traes_5BL_4435914D0, Traes_5BL_44AF2D5F3,
Traes_5BL_46573BE8B, Traes_5BL_4A139A5DB, Traes_5BL_4BD591B9A, Traes_5BL_4DFC096CB, Traes_5BL_5135C4ABA, Traes_5BL_54287EF3D, Traes_5BL_54287EF3D1, Traes_5BL_5D4B8010C, Traes_5BL_5D8E3A685, Traes_5BL_5F55D84A9, Traes_5BL_5FEF74B20, Traes_5BL_686C04088, Traes_5BL_6B3A76B8A, Traes_5BL_6D851E31A, Traes_5BL_6E029E99B, Traes_5BL_6E4024365, Traes_5BL_6E4AE0146, Traes_5BL_71C9BC55C, Traes_5BL_754C82B90, Traes_5BL_775D43287, Traes_5BL_796951F84, Traes_5BL_7C3E4FB65, Traes_5BL_7C54A425E, Traes_5BL_7E69810D5, Traes_5BL_8054CBDB6,
Traes_5BL_8740ABFAA, Traes_5BL_8875EC73C, Traes_5BL_88E594FCF, Traes_5BL_8A636E129, Traes_5BL_8C585DC56, Traes_5BL_8D93CA915, Traes_5BL_8DEB9794C, Traes_5BL_8E9CB3D87, Traes_5BL_8EE2EA39D, Traes_5BL_8FCE589E6, Traes_5BL_917DF323B, Traes_5BL_9373ABC8F, Traes_5BL_9CC98DD38, Traes_5BL_A24CA9C83, Traes_5BL_A364C6896, Traes_5BL_A6854B422, Traes_5BL_A71207B7A, Traes_5BL_A80E47C5F, Traes_5BL_AA36BC1E0, Traes_5BL_AB6370F5F, Traes_5BL_AD734CCEF, Traes_5BL_AF67BF4C6, Traes_5BL_AFDA80E42, Traes_5BL_B1B876BCF, Traes_5BL_B250A6E50,
Traes_5BL_B760E76FE, Traes_5BL_C02570726, Traes_5BL_C0DB1B524, Traes_5BL_C4B27C0A9, Traes_5BL_CAC786051, Traes_5BL_CC9BCD6EC, Traes_5BL_CE34DE2D7, Traes_5BL_D3C640E3E, Traes_5BL_D49191D4B, Traes_5BL_D749C6829, Traes_5BL_D8830A0DF, Traes_5BL_DB83FBE911, Traes_5BL_DC1CB281C, Traes_5BL_DEA3A6241, Traes_5BL_DFD0C2417, Traes_5BL_E1895F639, Traes_5BL_E491AA5F3, Traes_5BL_EC1F3715B1, Traes_5BL_EED7030F7, Traes_5BL_EF3CE8FD3, Traes_5BL_F0C37D1AE1, Traes_5BL_F11003290, Traes_5BL_F1596361A, Traes_5BL_FE4793D6A, Traes_5BS_0004BE231,
Traes_5BS_1012AD486, Traes_5BS_160C44A80, Traes_5BS_2318BDAA8, Traes_5BS_23ED32DC9, Traes_5BS_2A1700040, Traes_5BS_53A70822C, Traes_5BS_5DA6D7379, Traes_5BS_5F964C9F1, Traes_5BS_602200716, Traes_5BS_7C0EA9D4A, Traes_5BS_904E61885, Traes_5BS_9384D46B3, Traes_5BS_965D5D9A4, Traes_5BS_98C73F5CA, Traes_5BS_ACADC6031, Traes_5BS_ADE4EB1F3, Traes_5BS_B07DC23E2, Traes_5BS_B590A9E51, Traes_5BS_B691C6114, Traes_5BS_B6D69D252, Traes_5BS_CA56C0501, Traes_5BS_D868C7CAC, Traes_5BS_DC1F9ADEB, Traes_5BS_E63B64042, Traes_5BS_F5683D9E0,
Traes_5BS_FA4ED796F, Traes_5DL_05396BE58, Traes_5DL_0E8610152, Traes_5DL_15CC51E3F, Traes_5DL_168384C09, Traes_5DL_16E4E263A, Traes_5DL_19AC3DFAE, Traes_5DL_1B21D9A26, Traes_5DL_20FF8C565, Traes_5DL_23B64967F, Traes_5DL_23DC02B35, Traes_5DL_298BDEE72, Traes_5DL_2FE2243C6, Traes_5DL_32522985E, Traes_5DL_3675AE907, Traes_5DL_36D55F65F, Traes_5DL_3BB6646C6, Traes_5DL_3FC31F9ED, Traes_5DL_426297FC7, Traes_5DL_432CC0CB0, Traes_5DL_46C45EC36, Traes_5DL_50D6A231C, Traes_5DL_5DF1A8809, Traes_5DL_658935E6C, Traes_5DL_67A38E9B7,
Traes_5DL_7AD8F60AA, Traes_5DL_7E789B13F, Traes_5DL_811A8382F, Traes_5DL_8410302DB, Traes_5DL_84C49FB59, Traes_5DL_8B653AFEC, Traes_5DL_9514E8BB7, Traes_5DL_98FA0887C, Traes_5DL_9AA176C1D, Traes_5DL_A447C5595, Traes_5DL_A86D8E03D, Traes_5DL_A9969D596, Traes_5DL_AB89107D7, Traes_5DL_AB989ABB3, Traes_5DL_AF588196A, Traes_5DL_B62591910, Traes_5DL_BD1C8E19E, Traes_5DL_D3DF5A790, Traes_5DL_D62C30008, Traes_5DL_DD9491112, Traes_5DL_DFE47E78E, Traes_5DL_E8DC0E971, Traes_5DL_EB0DFC42B, Traes_5DL_ED021ABEF, Traes_5DL_ED4C1019A,
Traes_5DL_F5063699D, Traes_5DL_F6C0F4E7B, Traes_5DL_FBC023215, Traes_5DS_009991B35, Traes_5DS_09D7A479D, Traes_5DS_0E372318D, Traes_5DS_19425E3EE, Traes_5DS_2730135CD, Traes_5DS_2E06A1F03, Traes_5DS_314B86DEF, Traes_5DS_32A6162BC, Traes_5DS_369D74E05, Traes_5DS_36DBBAD1C, Traes_5DS_392CA35C8, Traes_5DS_7722ED6BA, Traes_5DS_7FAA14A05, Traes_5DS_9592FAB7B, Traes_5DS_A586F7675, Traes_5DS_AAFC44739, Traes_5DS_D0C011692, Traes_5DS_D7B7054DB1, Traes_5DS_D90F8549E, Traes_5DS_F694FA81E, Traes_6AL_05B2D9EA7, Traes_6AL_27614BB52,
Traes_6AL_27E1A0082, Traes_6AL_2B4A305CD, Traes_6AL_36AE1B4CF, Traes_6AL_36AE1B4CF1, Traes_6AL_412CE3037, Traes_6AL_4CCBB8843, Traes_6AL_55A2DB2C6, Traes_6AL_5A1E4E547, Traes_6AL_5B7EC197B, Traes_6AL_6AA673AB6, Traes_6AL_6E8059B81, Traes_6AL_727AEFCD4, Traes_6AL_76DE377C6, Traes_6AL_7C68630FC, Traes_6AL_873D3160C, Traes_6AL_8B1EA1513, Traes_6AL_8C94AE87C, Traes_6AL_8E665D0BD, Traes_6AL_9540BE70A, Traes_6AL_9AABD35D5, Traes_6AL_AEACFAAA3, Traes_6AL_B13BFCFF8, Traes_6AL_B393E6BCC, Traes_6AL_BC4C52162, Traes_6AL_C9D0A5ABC,
Traes_6AL_DDE511CE5, Traes_6AL_E70725BF0, Traes_6AS_0732EF72F, Traes_6AS_07C7F2F42, Traes_6AS_0A4ECA583, Traes_6AS_13B35201B, Traes_6AS_17FE76C4F, Traes_6AS_18F0EEEE5, Traes_6AS_1DAD86BDD, Traes_6AS_274553918, Traes_6AS_27F061A1C, Traes_6AS_2B94135CD, Traes_6AS_3574FDE6A, Traes_6AS_36EAEADDD, Traes_6AS_37D27137E, Traes_6AS_4281B9AFC, Traes_6AS_4C413AC53, Traes_6AS_530C1387E, Traes_6AS_56FCD068F, Traes_6AS_57E2B2AA2, Traes_6AS_606F61E8B, Traes_6AS_72CF3F5891, Traes_6AS_75C642805, Traes_6AS_75C6428051, Traes_6AS_7C8C8548B,
Traes_6AS_7D9BD122A, Traes_6AS_81704FC36, Traes_6AS_88A3E07C5, Traes_6AS_8A865BB1E, Traes_6AS_8B34965E8, Traes_6AS_8C0D1110B, Traes_6AS_8D3F2850F, Traes_6AS_8DDE1D849, Traes_6AS_97A83A8F3, Traes_6AS_998C62B56, Traes_6AS_A144A66D1, Traes_6AS_ADCD6AB01, Traes_6AS_B5351634D1, Traes_6AS_BB50B129B, Traes_6AS_BC0BD9D84, Traes_6AS_C0CDA6A86, Traes_6AS_C55463572, Traes_6AS_D2C4B6408, Traes_6AS_D7528CBFE, Traes_6AS_DAF6516B9, Traes_6AS_E89EE5F07, Traes_6AS_F061F607E, Traes_6AS_F23158B25, Traes_6BL_005314A5D, Traes_6BL_40771391A,
Traes_6BL_48979D7AF, Traes_6BL_492EA40C0, Traes_6BL_4D9C6410F, Traes_6BL_68802DE27, Traes_6BL_708F113B2, Traes_6BL_748AF1841, Traes_6BL_92A65F04F, Traes_6BL_972519120, Traes_6BL_9762E8C64, Traes_6BL_98F3C9404, Traes_6BL_C4853F943, Traes_6BL_D49749AD8, Traes_6BL_DCD9858FA, Traes_6BL_E02BC2501, Traes_6BL_ED05910F9, Traes_6BL_EF428EFF2, Traes_6BL_F330E7BCB, Traes_6BS_08817BB20, Traes_6BS_1155DB1BE, Traes_6BS_11D740D89, Traes_6BS_215AB5FF8, Traes_6BS_32CB3FA67, Traes_6BS_4698671B3, Traes_6BS_4A645EB4B, Traes_6BS_4B40F6372,
Traes_6BS_52F974D70, Traes_6BS_57C707F5F, Traes_6BS_5CF9E0046, Traes_6BS_5EFD2BB72, Traes_6BS_6B3D7315B, Traes_6BS_714439F7F, Traes_6BS_728C36699, Traes_6BS_736D95F6C1, Traes_6BS_9B80698D3, Traes_6BS_AFEDB5738, Traes_6BS_C372A822F, Traes_6BS_C67376A54, Traes_6BS_F0D0B2F85, Traes_6DL_09E90F538, Traes_6DL_1682C925C, Traes_6DL_19828A069, Traes_6DL_1B9FBE0921, Traes_6DL_1C1F5DBA0, Traes_6DL_20A343A96, Traes_6DL_237C26703, Traes_6DL_242DAAAF0, Traes_6DL_2807D89841, Traes_6DL_28E2300D6, Traes_6DL_2BBE97178, Traes_6DL_2E2C867E9,
Traes_6DL_4312D18CF, Traes_6DL_4B727D3E7, Traes_6DL_5E7B1EA4D, Traes_6DL_6AEB2A3DF, Traes_6DL_785C87B87, Traes_6DL_81A50FE0F, Traes_6DL_8AEEDAA15, Traes_6DL_8FCA98FC5, Traes_6DL_9853FE3E5, Traes_6DL_A20148997, Traes_6DL_A95D94DAE, Traes_6DL_AB13E363A, Traes_6DL_B8E1DF3CF, Traes_6DL_BC5CF98D1, Traes_6DL_BEDFBC80F, Traes_6DL_C00712716, Traes_6DL_C2BF14B7D, Traes_6DL_C348AA09E, Traes_6DL_C44F19089, Traes_6DL_C998EE8BE, Traes_6DL_C998EE8BE1, Traes_6DL_CE204FBC0, Traes_6DL_D04DA5DFB, Traes_6DL_D4F2CDDDC, Traes_6DL_D582C5427,
Traes_6DL_D8C428186, Traes_6DL_DE5D1D2FD, Traes_6DL_E4AD5269F, Traes_6DL_F3E955586, Traes_6DL_F92A8E35F, Traes_6DS_17C21940C, Traes_6DS_2F56AA4F3, Traes_6DS_36CB0C5AA, Traes_6DS_593E364A7, Traes_6DS_6115C576B, Traes_6DS_9CE96E1E5, Traes_6DS_B498AFDCA, Traes_6DS_C0BF3018B, Traes_6DS_C3E4CCAAC, Traes_6DS_CE3DE16AC, Traes_6DS_CF78382BC, Traes_6DS_D2658E3DE, Traes_6DS_D41FE990E, Traes_6DS_D696B4DD8, Traes_6DS_DC698DBA3, Traes_6DS_DFD77F306, Traes_6DS_E35D3E8AD, Traes_6DS_F0FC6A475, Traes_6DS_F17781189, Traes_6DS_F97750CEE,
Traes_6DS_FF48D4479, Traes_7AL_04A38CA6B, Traes_7AL_18E841DD1, Traes_7AL_20DD351C2, Traes_7AL_233D0A42E, Traes_7AL_2585DE9FB, Traes_7AL_28E45C82A, Traes_7AL_2D8B863A7, Traes_7AL_33B58D8DB, Traes_7AL_35E9A3E91, Traes_7AL_4636AD6B7, Traes_7AL_480083BC2, Traes_7AL_5A3C49419, Traes_7AL_7929E4A021, Traes_7AL_8481A6FD7, Traes_7AL_8DAD634B9, Traes_7AL_90C8293BF, Traes_7AL_9C254639D, Traes_7AL_A614AAB71, Traes_7AL_B04A9065D, Traes_7AL_B12FF7354, Traes_7AL_BE3253C8F, Traes_7AL_CDA956087, Traes_7AL_D7DF5B535, Traes_7AL_E72EC7B2C,
Traes_7AL_F0109DF7C, Traes_7AS_07A5CF8FF, Traes_7AS_0C70395CB, Traes_7AS_164E878E5, Traes_7AS_227CBF93D, Traes_7AS_274B1B16C, Traes_7AS_357FE98BE, Traes_7AS_3AF0AF0DB, Traes_7AS_451074912, Traes_7AS_6A3252157, Traes_7AS_6D1B91322, Traes_7AS_753D06790, Traes_7AS_7DB94A25D, Traes_7AS_8598FEBA5, Traes_7AS_9C283FE66, Traes_7AS_9E64AEFF8, Traes_7AS_A8D17AEAC, Traes_7AS_A94491411, Traes_7AS_AE277A1F3, Traes_7AS_AE277A1F31, Traes_7AS_B261ECC85, Traes_7AS_B71C74E86, Traes_7AS_BE2AA7ACB, Traes_7AS_DD30B30B3, Traes_7AS_F0A544E3E,
Traes_7AS_F1FFE8C17, Traes_7AS_F69BFB93E, Traes_7AS_F973262EB1, Traes_7BL_096916DC5, Traes_7BL_1B73F54E0, Traes_7BL_20078E949, Traes_7BL_316B6BB42, Traes_7BL_31D07F7DD, Traes_7BL_39451C0EC, Traes_7BL_4A080898E, Traes_7BL_4C45F5D62, Traes_7BL_6BDA2FFAF, Traes_7BL_833EB518D, Traes_7BL_91E996D71, Traes_7BL_9868A774F, Traes_7BL_B8F43EFA7, Traes_7BL_BE727FEA0, Traes_7BL_CF7FDD9D8, Traes_7BL_F1FD13B12, Traes_7BS_144359B22, Traes_7BS_1F4C5C328, Traes_7BS_3C649CF2D, Traes_7BS_5FED8CD061, Traes_7BS_984D5C4A3, Traes_7BS_B3760E6E5,
Traes_7BS_C43C59E85, Traes_7BS_DEA0D9A48, Traes_7BS_EBDC84534, Traes_7BS_F3B39F1B8, Traes_7BS_F76C39B26, Traes_7DL_0176A3542, Traes_7DL_081B6948B, Traes_7DL_11F82DB67, Traes_7DL_1D232C2D7, Traes_7DL_1D415A4CF, Traes_7DL_1FC95654F, Traes_7DL_281C74D0E, Traes_7DL_3E4083673, Traes_7DL_4661A09BA, Traes_7DL_4CE2DE5EB, Traes_7DL_4DDDFE9DE, Traes_7DL_522AE5DE9, Traes_7DL_57C0CF378, Traes_7DL_5CA7F86A2, Traes_7DL_6511AD958, Traes_7DL_686855EB9, Traes_7DL_83F65B888, Traes_7DL_85376794B, Traes_7DL_8711D31FE, Traes_7DL_88C5DE3C4,
Traes_7DL_8CF7CD3B2, Traes_7DL_B0EA9E3F4, Traes_7DL_B1B41F171, Traes_7DL_B2DEFE444, Traes_7DL_B3F049C69, Traes_7DL_B611EFE95, Traes_7DL_B739806641, Traes_7DL_B7D60090F, Traes_7DL_C3F07D103, Traes_7DL_D810BBA8B, Traes_7DL_DD41A819B, Traes_7DL_DF9BB0988, Traes_7DL_E14B4063D, Traes_7DL_E9231DFA4, Traes_7DL_FE072E57E, Traes_7DS_0B74D3494, Traes_7DS_18AAE7AA4, Traes_7DS_19B90A95F, Traes_7DS_359D0C1FB, Traes_7DS_4509F00BD, Traes_7DS_50D8E94F3, Traes_7DS_578765829, Traes_7DS_581C93D9F, Traes_7DS_7E575B098, Traes_7DS_869CEA4EA,
Traes_7DS_86E0BBC6D, Traes_7DS_923940091, Traes_7DS_9ACB673AD, Traes_7DS_BB066C662, Traes_7DS_BBD6C737C, Traes_7DS_BE450AFCF, Traes_7DS_C0290B141, Traes_7DS_C127E2724, Traes_7DS_C3156CCF6, Traes_7DS_D417E8FEF, Traes_7DS_DA68E00EB, Traes_7DS_E2E326A44, Traes_7DS_E331C4F4F, Traes_7DS_E4D363C37, Traes_7DS_EEC79EA14, Traes_7DS_F21D3B8F1, Traes_7DS_F2A50E14F, Traes_7DS_F7A4607C5

Regulon: Traes_5DS_6E33F5034 targets
